nmu
Organism: Danio rerio

Receptors in cell-cell communication lists:
nmur1a: listed by CellChatDB, ConnectomeDB2025; NMU signalling; secreted signaling; KEGG: mmu04080; inferred from the human pair; PMID 10811630, 10894543, 10899166, 15292653, 15331768
nmur1b: listed by CellChatDB; NMU signalling; secreted signaling; KEGG: mmu04080
nmur3: listed by ConnectomeDB2025; inferred from the human pair; PMID 10894543, 10899166, 15292653, 15331768